# Clade-specific metabolism

Organism: Prasinoderma coloniale
Source: MapMan bin assignment (PLAZA 5.0)

Clade-specific metabolism > Brassicaceae (2):
- PRCOL_00001939
- PRCOL_00006259

Identifier: 30
Child terms with annotated genes: Clade-specific metabolism > Brassicaceae (2)
